Sulfur metabolism in Ursus maritimus

Class: Energy metabolism. Proteins placed by automatic annotation (unreviewed entries).

Member: sulfite oxidase (EC 1.8.3.1). Genes: SUOX (A0A384DTP0)
  sulfite + O2 + H2O = sulfate + H2O2 [RHEA:24600]
